Fatty acid oxidation in Flavobacterium frigidarium
Subsystem of Flavobacterium_frigidarium_A3_bc50_testmultiplegenomes (TheMEMOLab/SalmonMicrobialGenomeAtlas_SMGA), a genome-scale metabolic model of Flavobacterium frigidarium. It holds 9 reactions and 9 genes.

1. acetyl-CoA C-acyltransferase (butanoyl-CoA) (r) (ACACT2r), EC 2.3.1.16, 2.3.1.9
   Acetyl-CoA + Butanoyl-CoA <=> 3-Oxohexanoyl-CoA + CoA  (cytosol)
   Genes: Flavobacterium_frigidarium_A3_bc50__testmultiplegenomes.RAST.CDS.2235 or Flavobacterium_frigidarium_A3_bc50__testmultiplegenomes.RAST.CDS.1152

2. acetyl-CoA C-acyltransferase (hexanoyl-CoA) (r) (ACACT3r), EC 2.3.1.9
   Acetyl-CoA + Hexanoyl-CoA (n-C6:0CoA) <=> 3-Oxooctanoyl-CoA + CoA  (cytosol)
   Genes: Flavobacterium_frigidarium_A3_bc50__testmultiplegenomes.RAST.CDS.1152

3. acetyl-CoA C-acyltransferase (octanoyl-CoA) (r) (ACACT4r), EC 2.3.1.16, 2.3.1.9
   Acetyl-CoA + Octanoyl-CoA (n-C8:0CoA) <=> 3-Oxodecanoyl-CoA + CoA  (cytosol)
   Genes: Flavobacterium_frigidarium_A3_bc50__testmultiplegenomes.RAST.CDS.1152

4. acetyl-CoA C-acyltransferase (decanoyl-CoA) (r) (ACACT5r), EC 2.3.1.9
   Acetyl-CoA + Decanoyl-CoA (n-C10:0CoA) <=> 3-Oxododecanoyl-CoA + CoA  (cytosol)
   Genes: Flavobacterium_frigidarium_A3_bc50__testmultiplegenomes.RAST.CDS.1152

5. acetyl-CoA C-acyltransferase (tetradecanoyl-CoA) (r) (ACACT7r), EC 2.3.1.155, 2.3.1.16, 2.3.1.9
   Acetyl-CoA + Tetradecanoyl-CoA (n-C14:0CoA) <=> 3-oxopalmitoyl-CoA(4-) + CoA  (cytosol)
   Genes: Flavobacterium_frigidarium_A3_bc50__testmultiplegenomes.RAST.CDS.1152

6. Acetyl Coenzyme A Carboxylase (ACCOAC), EC 6.4.1.2
   Acetyl-CoA + ATP + Bicarbonate => ADP + H+ + Malonyl-CoA + phosphate  (cytosol)
   Genes: Flavobacterium_frigidarium_A3_bc50__testmultiplegenomes.RAST.CDS.993 or Flavobacterium_frigidarium_A3_bc50__testmultiplegenomes.RAST.CDS.586 or Flavobacterium_frigidarium_A3_bc50__testmultiplegenomes.RAST.CDS.1083

7. Malonyl Coenzyme A-Acp Transacylase (MCOATA), EC 2.3.1.-, 2.3.1.0, 2.3.1.39
   acyl carrier protein + Malonyl-CoA <=> CoA + Malonyl-[acyl-carrier protein]  (cytosol)
   Genes: (Flavobacterium_frigidarium_A3_bc50__testmultiplegenomes.RAST.CDS.1931 or Flavobacterium_frigidarium_A3_bc50__testmultiplegenomes.RAST.CDS.3320) or Flavobacterium_frigidarium_A3_bc50__testmultiplegenomes.RAST.CDS.2959

8. Fatty-Acyl-Acp Hydrolase (FA160ACPH)
   H2O + Palmitoyl-ACP (n-C16:0ACP) <=> acyl carrier protein + H+ + Hexadecanoate (n-C16:0)  (cytosol)
   Genes: Flavobacterium_frigidarium_A3_bc50__testmultiplegenomes.RAST.CDS.2306

9. Acetyl Coenzyme A Acp Transacylase (ACOATA), EC 2.3.1.-, 2.3.1.179, 2.3.1.180
   acyl carrier protein + Acetyl-CoA <=> Acetyl-ACP + CoA  (cytosol)
   Genes: Flavobacterium_frigidarium_A3_bc50__testmultiplegenomes.RAST.CDS.1931 or Flavobacterium_frigidarium_A3_bc50__testmultiplegenomes.RAST.CDS.3320

Genes: Flavobacterium_frigidarium_A3_bc50__testmultiplegenomes.RAST.CDS.2235, Flavobacterium_frigidarium_A3_bc50__testmultiplegenomes.RAST.CDS.1152, Flavobacterium_frigidarium_A3_bc50__testmultiplegenomes.RAST.CDS.993, Flavobacterium_frigidarium_A3_bc50__testmultiplegenomes.RAST.CDS.586, Flavobacterium_frigidarium_A3_bc50__testmultiplegenomes.RAST.CDS.1083, Flavobacterium_frigidarium_A3_bc50__testmultiplegenomes.RAST.CDS.1931, Flavobacterium_frigidarium_A3_bc50__testmultiplegenomes.RAST.CDS.3320, Flavobacterium_frigidarium_A3_bc50__testmultiplegenomes.RAST.CDS.2306, Flavobacterium_frigidarium_A3_bc50__testmultiplegenomes.RAST.CDS.2959